Organism: Glycomyces albidus. Proteins placed by automatic annotation (unreviewed entries).

Sub-pathway: L-valine from pyruvate
Step 1 of 4: acetolactate synthase (EC 2.2.1.6). Genes: ilvN (GFD30_19955, A0A6L5GDU7), GFD30_19960 (A0A6L5GE34)
  2 pyruvate + H(+) = (2S)-2-acetolactate + CO2 [RHEA:25249]
Step 2 of 4: ketol-acid reductoisomerase (NADP(+)) (EC 1.1.1.86); ketol-acid reductoisomerase [NAD(P)(+)] (EC 1.1.1.383). Genes: ilvC (GFD30_19950, A0A6L5GDP7)
  (2R)-2,3-dihydroxy-3-methylbutanoate + NADP(+) = (2S)-2-acetolactate + NADPH + H(+) [RHEA:22068]
  (2R,3R)-2,3-dihydroxy-3-methylpentanoate + NADP(+) = (S)-2-ethyl-2-hydroxy-3-oxobutanoate + NADPH + H(+) [RHEA:13493]
Step 3 of 4: dihydroxy-acid dehydratase (EC 4.2.1.9). Genes: ilvD (GFD30_19975, A0A6L5GDR0)
  (2R,3R)-2,3-dihydroxy-3-methylpentanoate = (S)-3-methyl-2-oxopentanoate + H2O [RHEA:27694]
  (2R)-2,3-dihydroxy-3-methylbutanoate = 3-methyl-2-oxobutanoate + H2O [RHEA:24809]
Step 4 of 4: branched-chain-amino-acid transaminase (EC 2.6.1.42). Genes: ilvE (GFD30_19920, A0A6L5GDV6)
  L-leucine + 2-oxoglutarate = 4-methyl-2-oxopentanoate + L-glutamate [RHEA:18321]
  L-valine + 2-oxoglutarate = 3-methyl-2-oxobutanoate + L-glutamate [RHEA:24813]
  L-isoleucine + 2-oxoglutarate = (S)-3-methyl-2-oxopentanoate + L-glutamate [RHEA:24801]
Step 4 of 4: branched-chain-amino-acid transaminase (EC 2.6.1.42). Genes: GFD30_14715 (A0A6L5GAS3)
  L-valine + 2-oxoglutarate = 3-methyl-2-oxobutanoate + L-glutamate [RHEA:24813]
  L-isoleucine + 2-oxoglutarate = (S)-3-methyl-2-oxopentanoate + L-glutamate [RHEA:24801]
  L-leucine + 2-oxoglutarate = 4-methyl-2-oxopentanoate + L-glutamate [RHEA:18321]

Pathway: L-valine biosynthesis (amino-acid biosynthesis) in Glycomyces albidus.
